Pathway: Chemical carcinogenesis - receptor activation - Bos indicus (zebu cattle)
KEGG pathway biu05207
Organism: Bos indicus (zebu cattle) (Eukaryotes > Animals > Mammals > Artiodactyla)
The steps and any description are KEGG's general ones. This genome's genes are matched to them by orthology.
Class: Human Diseases > Cancer: overview

Carcinogenesis is a multistage process that consists of initiation, promotion, and progression stages. Chemicals or environmental factors may act at any of these stages to induce and/or enhance the carcinogenic process. Based on their mode-of-action, carcinogens can be classified as genotoxic or non-genotoxic. Genotoxic agent begins their action at the deoxyribonucleic acid (DNA) level, causing DNA damage through several mechanisms. Non-genotoxic carcinogens are chemicals that cause the development of tumors through multiple non-genotoxic events and epigenetic alterations without direct interaction with DNA. One non-genotoxic mechanism involves receptor activation. Biological mechanisms involving receptor activation fall into two broad categories: (i) those that involve cell surface receptors and some intracellular receptors that activate signal transduction pathways, resulting in biological responses, including gene transcription, and (ii) those that involve intracellular receptors that translocate into the nucleus and act as transcription factors regulating gene expression. Both classes of receptors can be involved in mechanisms of carcinogenesis.

Interactions and regulation (reference wiring, genes placed by orthology)
* Key: -> activation, -| inhibition, => induced expression, =| repressed expression, --- binding, -+- dissociation, ..> indirect effect, -/- lost interaction, ... state change.
* Nicotine -> CHRNA7; CHRNA4/CHRNB2; CHRNA3/CHRNB4; CHRNA3/CHRNB2
* CHRNA4/CHRNB2 -> JAK2
* JAK2 -> STAT3
* STAT3 => IKBKE; CCND1
* CHRNA7 -> ARRB1/ARRB2; JAK2
* ARRB1/ARRB2 -> SRC
* SRC -> RAF1
* RAF1 -> RB1
* RB1 -/- E2F1
* E2F1 => BIRC5; CDC6; CDC25A
* 4-(N-Nitrosomethylamino)-1-(3-pyridyl)-1-butanone -> CHRNA7; CHRNA4/CHRNB2; CHRNA3/CHRNB4; CHRNA3/CHRNB2
* N'-Nitrosonornicotine -> CHRNA7; CHRNA4/CHRNB2; CHRNA3/CHRNB4; CHRNA3/CHRNB2
* Calcium cation -> PIK3CA group (PIK3CA, PIK3CB, PIK3CD, PIK3R3, PIK3R2, PIK3R1); KRAS/NRAS/109560940 [HRAS]
* PIK3CA group -> Phosphatidylinositol-3,4,5-trisphosphate
* Phosphatidylinositol-3,4,5-trisphosphate -> AKT3/AKT2
* AKT3/AKT2 -> MTOR; NFKB1/RELA; BIRC5
* KRAS/NRAS/109560940 [HRAS] -> RAF1
* RAF1 -> MAP2K1/MAP2K2 (phosphorylation)
* MAP2K1/MAP2K2 -> MAPK1/MAPK3 (phosphorylation)
* MAPK1/MAPK3 -> FOS; JUN; MYC; BCL2
* Serotonin -> PRKCA/PRKCB/PRKCG (indirect effect)
* PRKCA/PRKCB/PRKCG -> RAF1
* Bombesin -> PRKCA/PRKCB/PRKCG (indirect effect)
* L-Adrenaline -> ADRB1/ADRB2/ADRB3
* ADRB1/ADRB2/ADRB3 -> 109567291 [GNAS]/109567292 [GNAS]; GNAI3/GNAI1/GNAI2
* GNAI3/GNAI1/GNAI2 -> PIK3CA group
* AKT3/AKT2 -| BAD (phosphorylation)
* 109567291 [GNAS]/109567292 [GNAS] -> ADCY1 group (ADCY1, ADCY2, ADCY3, ADCY4, ADCY5, ADCY6, ADCY7, ADCY8, ADCY9)
* ADCY1 group -> 3',5'-Cyclic AMP
* 3',5'-Cyclic AMP -> PRKACB/PRKACA
* PRKACB/PRKACA -> CREB1 group (CREB1, ATF2, ATF4, CREB3L4, CREB3L2, CREB3L3, CREB3, CREB3L1, CREB5, ATF6B) (phosphorylation)
* L-Noradrenaline -> ADRB1/ADRB2/ADRB3
* Nicotine -> ADRB1/ADRB2/ADRB3; CHRNA9
* CHRNA9 -> PIK3CA group
* PIK3CA group -> RPS6KA3/RPS6KA2/RPS6KA1
* AKT3/AKT2 -> ESR2 (phosphorylation)
* RPS6KA3/RPS6KA2/RPS6KA1 -> ESR2
* 4-(N-Nitrosomethylamino)-1-(3-pyridyl)-1-butanone -> ADRB1/ADRB2/ADRB3; CHRNA9
* Bisphenol A -> ESR2
* ESR2 -> SRC
* SRC -> KRAS/NRAS/109560940 [HRAS]
* MAPK1/MAPK3 -> ESR2 (phosphorylation)
* Estradiol-17beta -> ESR2
* Bisphenol A -> EGFR
* EGFR -> GRB2
* GRB2 -> SOS2/SOS1
* SOS2/SOS1 -> KRAS/NRAS/109560940 [HRAS]
* the complex of VDR/FOS/JUN + ESR2 => CHRNA9; CCND3
* Arsenite/Sodium arsenite -> EGFR
* EGFR -> PIK3CA group
* AKT3/AKT2 -> MTOR (indirect effect)
* MTOR -| EIF4EBP1 (phosphorylation)
* MTOR -> RPS6KB2/RPS6KB1 (phosphorylation)
* Progesterone -> PAQR7/PAQR8/PAQR5; PGR; AR
* PAQR7/PAQR8/PAQR5 -> PIK3CA group
* Medroxyprogesterone acetate -> PAQR7/PAQR8/PAQR5; the complex of PGR + SRC; PGR; AR
* the complex of PGR + SRC -> PIK3CA group; GRB2
* PGR => CCND1; TNFSF11; STAT5B/109574089 [STAT5A]; BCL6; KLF5; KLF4; WNT1; NOTCH2; JAG1
* ESR2 => EGF; FGF20 group (FGF20, FGF3, FGF16, FGF6, FGF22, FGF7, FGF9, FGF18, FGF10, FGF8); DLL1/DLL4/DLL3
* 2,3,7,8-Tetrachlorodibenzodioxin -> AHR/109563394 [AHR]
* Benzo[a]pyrene -> AHR/109563394 [AHR]
* Hexachlorobenzene -> AHR/109563394 [AHR]
* 3,3',4,4',5-Pentachlorobiphenyl -> AHR/109563394 [AHR]
* DDT -> NR1I3
* the complex of AHR/109563394 [AHR] + ARNT => 109575587 [CYP1A1]; CYP1B1; EPHX1 group (EPHX1, EPHX2, EPHX3, EPHX4); GSTO1 group (GSTO1, GSTO2, GSTM3, MGST1, MGST2, MGST3, 109553169 [GST], 109553219 [GST], 109555963 [GST], 109555964 [GST], 109555966 [GST], 109555967 [GST], 109555968 [GST], 109570966 [GST], 109571321 [GST], 109571322 [GST], 109571547 [GST], 109577202 [GST], 109577203 [GST], 109577229 [GST], 109577230 [GST], 109577442 [GST]); UGT2A2 group (UGT2A2, 109556548 [UGT], 109556924 [UGT], 109556925 [UGT], 109556930 [UGT], 109560052 [UGT], 109560520 [UGT], 109560521 [UGT], 109560522 [UGT], 109560523 [UGT], 109560526 [UGT], 109560527 [UGT], 109560529 [UGT], 109560532 [UGT], 109560534 [UGT], 109560535 [UGT], 109560536 [UGT], 109560538 [UGT]); 109572039 [CYP2B]/109573028 [CYP2B]
* Bis(2-ethylhexyl)phthalate -> PPARA
* Di(2-ethylhexyl) adipate -> PPARA
* Nafenopin -> PPARA
* Clofibrate -> PPARA
* Phenobarbital -> NR1I3
* Gemfibrozil -> PPARA
* Trichloroacetate -> PPARA
* the complex of NR1I3 + RXRA/RXRB/RXRG => 109572039 [CYP2B]/109573028 [CYP2B]; CYP1A2/109575587 [CYP1A1]
* PPARA --- RXRA/RXRB/RXRG

Genes
* 109556548: UDP-glucuronosyltransferase 1-1-like isoform X1 [K00699; EC 2.4.1.17]
* 109556924: UDP-glucuronosyltransferase 1-9-like [K00699; EC 2.4.1.17]
* 109556925: LOW QUALITY PROTEIN: UDP-glucuronosyltransferase 1-3-like [K00699; EC 2.4.1.17]
* 109556930: LOW QUALITY PROTEIN: UDP-glucuronosyltransferase 1-3-like [K00699; EC 2.4.1.17]
* 109560052: UDP-glucuronosyltransferase 2C1-like [K00699; EC 2.4.1.17]
* 109560520: UDP-glucuronosyltransferase 2B31-like [K00699; EC 2.4.1.17]
* 109560521: UDP-glucuronosyltransferase 2B17-like isoform X1 [K00699; EC 2.4.1.17]
* 109560522: UDP-glucuronosyltransferase 2B17-like isoform X1 [K00699; EC 2.4.1.17]
* 109560523: UDP-glucuronosyltransferase 2B4-like [K00699; EC 2.4.1.17]
* 109560526: UDP-glucuronosyltransferase 2B4-like isoform X1 [K00699; EC 2.4.1.17]
* 109560527: UDP-glucuronosyltransferase 2B4-like [K00699; EC 2.4.1.17]
* 109560529: UDP-glucuronosyltransferase 2B4-like [K00699; EC 2.4.1.17]
* 109560532: UDP-glucuronosyltransferase 2B4-like isoform X1 [K00699; EC 2.4.1.17]
* 109560534: UDP-glucuronosyltransferase 2C1-like isoform X1 [K00699; EC 2.4.1.17]
* 109560535: UDP-glucuronosyltransferase 2C1-like isoform X1 [K00699; EC 2.4.1.17]
* 109560536: UDP-glucuronosyltransferase 2C1-like [K00699; EC 2.4.1.17]
* 109560538: UDP-glucuronosyltransferase 2C1-like [K00699; EC 2.4.1.17]
* UGT2A2 (109560541): UDP-glucuronosyltransferase 2A2 isoform X1 [K00699; EC 2.4.1.17]
* GSTO1 (109553089): glutathione S-transferase omega-1-like isoform X1 [K00799; EC 2.5.1.18]
* 109553169: glutathione S-transferase omega-1-like [K00799; EC 2.5.1.18]
* GSTO2 (109553212): glutathione S-transferase omega-2 [K00799; EC 2.5.1.18]
* 109553219: glutathione S-transferase omega-1-like [K00799; EC 2.5.1.18]
* 109555963: glutathione S-transferase Mu 1 [K00799; EC 2.5.1.18]
* 109555964: glutathione S-transferase Mu 1-like [K00799; EC 2.5.1.18]
* 109555966: glutathione S-transferase Mu 1 isoform X1 [K00799; EC 2.5.1.18]
* 109555967: glutathione S-transferase Mu 1-like [K00799; EC 2.5.1.18]
* 109555968: glutathione S-transferase Mu 1-like isoform X1 [K00799; EC 2.5.1.18]
* GSTM3 (109556786): glutathione S-transferase Mu 3 [K00799; EC 2.5.1.18]
* MGST1 (109559614): microsomal glutathione S-transferase 1 [K00799; EC 2.5.1.18]
* 109570966: glutathione S-transferase theta-1-like [K00799; EC 2.5.1.18]
* 109571321: glutathione S-transferase theta-3-like [K00799; EC 2.5.1.18]
* 109571322: glutathione S-transferase theta-1 isoform X1 [K00799; EC 2.5.1.18]
* MGST2 (109571408): microsomal glutathione S-transferase 2 isoform X1 [K00799; EC 2.5.1.18]
* 109571547: glutathione S-transferase theta-4 isoform X1 [K00799; EC 2.5.1.18]
* 109577202: glutathione S-transferase A2 [K00799; EC 2.5.1.18]
* 109577203: glutathione S-transferase A1 [K00799; EC 2.5.1.18]
* 109577229: glutathione S-transferase A4 isoform X1 [K00799; EC 2.5.1.18]
* 109577230: glutathione S-transferase A4-like [K00799; EC 2.5.1.18]
* 109577442: glutathione S-transferase A1-like isoform X1 [K00799; EC 2.5.1.18]
* MGST3 (109577820): microsomal glutathione S-transferase 3 [K00799; EC 2.5.1.18]
* PIK3CA (109557823): LOW QUALITY PROTEIN: phosphatidylinositol 4,5-bisphosphate 3-kinase catalytic subunit alpha isoform [K00922; EC 2.7.1.153]
* PIK3CB (109559805): phosphatidylinositol 4,5-bisphosphate 3-kinase catalytic subunit beta isoform [K00922; EC 2.7.1.153]
* PIK3CD (109570415): phosphatidylinositol 4,5-bisphosphate 3-kinase catalytic subunit delta isoform [K00922; EC 2.7.1.153]
* EPHX1 (109570425): epoxide hydrolase 1 [K01253; EC 3.3.2.9]
* BAD (109554386): bcl2-associated agonist of cell death [K02158]
* BCL2 (109577782): apoptosis regulator Bcl-2 isoform X1 [K02161]
* CDC6 (109574553): cell division control protein 6 homolog [K02213]
* NFKB1 (109560296): LOW QUALITY PROTEIN: nuclear factor NF-kappa-B p105 subunit [K02580]
* PIK3R3 (109556345): phosphoinositide-3-kinase regulatory subunit alpha/beta/delta [K02649]
* PIK3R2 (109561418): phosphatidylinositol 3-kinase regulatory subunit beta [K02649]
* PIK3R1 (109574805): LOW QUALITY PROTEIN: phosphatidylinositol 3-kinase regulatory subunit alpha [K02649]
* PRKCA (109573366): protein kinase C alpha type [K02677; EC 2.7.11.13]
* 109560940: GTPase HRas-like [K02833]
* SOS2 (109564346): son of sevenless homolog 2 [K03099]
* SOS1 (109566002): son of sevenless homolog 1 isoform X1 [K03099]
* WNT1 (109558697): proto-oncogene Wnt-1 [K03209]
* HSP90AA1 (109575457): heat shock protein HSP 90-alpha [K04079]
* HSP90AB1 (109577125): heat shock protein HSP 90-beta [K04079]
* ADRB1 (109553237): beta-1 adrenergic receptor [K04141]
* ADRB2 (109562177): beta-2 adrenergic receptor [K04142]
* ADRB3 (109553308): beta-3 adrenergic receptor isoform X1 [K04143]
* CACNA1A (109560900): LOW QUALITY PROTEIN: voltage-dependent P/Q-type calcium channel subunit alpha-1A [K04344]
* PRKACB (109556827): LOW QUALITY PROTEIN: cAMP-dependent protein kinase catalytic subunit beta [K04345; EC 2.7.11.11]
* PRKACA (109561498): cAMP-dependent protein kinase catalytic subunit alpha [K04345; EC 2.7.11.11]
* EGF (109559983): LOW QUALITY PROTEIN: pro-epidermal growth factor [K04357]
* FGF20 (109553379): fibroblast growth factor 20 [K04358]
* FGF3 (109554256): fibroblast growth factor 4-like [K04358]
* FGF16 (109555562): fibroblast growth factor 16 [K04358]
* FGF6 (109559742): fibroblast growth factor 6 [K04358]
* FGF22 (109561058): fibroblast growth factor 22 [K04358]
* FGF7 (109565142): fibroblast growth factor 7 [K04358]
* FGF9 (109567047): fibroblast growth factor 9 [K04358]
* FGF18 (109575026): fibroblast growth factor 18 [K04358]
* FGF10 (109575038): fibroblast growth factor 10 [K04358]
* FGF8 (109579084): fibroblast growth factor 8 [K04358]
* EGFR (109576048): epidermal growth factor receptor [K04361; EC 2.7.10.1]
* GRB2 (109574040): growth factor receptor-bound protein 2 [K04364]
* RAF1 (109576053): LOW QUALITY PROTEIN: RAF proto-oncogene serine/threonine-protein kinase [K04366; EC 2.7.11.1]
* MAP2K1 (109564697): dual specificity mitogen-activated protein kinase kinase 1 isoform X1 [K04368; EC 2.7.12.2]
* MAP2K2 (109561751): dual specificity mitogen-activated protein kinase kinase 2 [K04369; EC 2.7.12.2]
* MAPK1 (109570973): mitogen-activated protein kinase 1 [K04371; EC 2.7.11.24]
* MAPK3 (109578667): mitogen-activated protein kinase 3 [K04371; EC 2.7.11.24]
* RPS6KA3 (109555127): ribosomal protein S6 kinase alpha-3 isoform X1 [K04373; EC 2.7.11.1]
* RPS6KA2 (109564113): ribosomal protein S6 kinase alpha-2 isoform X1 [K04373; EC 2.7.11.1]
* RPS6KA1 (109573377): ribosomal protein S6 kinase alpha-1 isoform X1 [K04373; EC 2.7.11.1]
* ATF4 (109559832): cyclic AMP-dependent transcription factor ATF-4 [K04374]
* MYC (109568594): myc proto-oncogene protein [K04377]
* FOS (109565363): proto-oncogene c-Fos [K04379]
* ARRB1 (109569642): beta-arrestin-1 isoform X1 [K04439]
* ARRB2 (109573821): LOW QUALITY PROTEIN: beta-arrestin-2 [K04439]
* JAK2 (109562906): tyrosine-protein kinase JAK2 isoform X1 [K04447; EC 2.7.10.2]
* JUN (109556235): transcription factor AP-1 [K04448]
* ATF2 (109566270): LOW QUALITY PROTEIN: cyclic AMP-dependent transcription factor ATF-2 [K04450]
* AKT3 (109570286): RAC-gamma serine/threonine-protein kinase isoform X1 [K04456; EC 2.7.11.1]
* AKT2 (109572496): RAC-beta serine/threonine-protein kinase [K04456; EC 2.7.11.1]
* CCND1 (109554439): G1/S-specific cyclin-D1 [K04503]
* GNAI3 (109555970): guanine nucleotide-binding protein G(k) subunit alpha [K04630]
* GNAI1 (109557337): guanine nucleotide-binding protein G(i) subunit alpha-1 [K04630]
* GNAI2 (109576257): guanine nucleotide-binding protein G(i) subunit alpha-2 [K04630]
* 109567291: guanine nucleotide-binding protein G(s) subunit alpha isoforms XLas-like [K04632]
* 109567292: neuroendocrine secretory protein 55 [K04632]
* RPS6KB2 (109554358): ribosomal protein S6 kinase beta-2 [K04688; EC 2.7.11.1]
* RPS6KB1 (109573726): ribosomal protein S6 kinase beta-1 [K04688; EC 2.7.11.1]
* STAT3 (109573817): signal transducer and activator of transcription 3 isoform X1 [K04692]
* RELA (109554392): transcription factor p65 [K04735]
* CHRNA3 (109575613): neuronal acetylcholine receptor subunit alpha-3 [K04805]
* CHRNA4 (109567794): neuronal acetylcholine receptor subunit alpha-4 [K04806]
* CHRNA7 (109575699): neuronal acetylcholine receptor subunit alpha-7 [K04809]
* CHRNA9 (109560145): neuronal acetylcholine receptor subunit alpha-9 [K04810]
* CHRNB2 (109554098): neuronal acetylcholine receptor subunit beta-2 [K04813]
* CHRNB4 (109575779): neuronal acetylcholine receptor subunit beta-4 [K04815]
* CACNA1C (109558615): LOW QUALITY PROTEIN: voltage-dependent L-type calcium channel subunit alpha-1C [K04850]
* CACNA1D (109576190): voltage-dependent L-type calcium channel subunit alpha-1D isoform X1 [K04851]
* CACNA1F (109554975): voltage-dependent L-type calcium channel subunit alpha-1F isoform X1 [K04853]
* VEGFA (109576576): LOW QUALITY PROTEIN: vascular endothelial growth factor A [K05448]
* TNFSF11 (109566677): tumor necrosis factor ligand superfamily member 11 [K05473]
* SRC (109567428): proto-oncogene tyrosine-protein kinase Src [K05704; EC 2.7.10.2]
* CREB1 (109570093): cyclic AMP-responsive element-binding protein 1 isoform X1 [K05870]
* DLL1 (109564135): delta-like protein 1 [K06051]
* DLL4 (109564955): delta-like protein 4 [K06051]
* DLL3 (109572127): delta-like protein 3 [K06051]
* JAG1 (109567857): protein jagged-1 isoform X1 [K06052]
* RB1 (109566987): retinoblastoma-associated protein [K06618]
* CDC25A (109576463): M-phase inducer phosphatase 1 isoform X1 [K06645; EC 3.1.3.48]
* MTOR (109570401): serine/threonine-protein kinase mTOR [K07203; EC 2.7.11.1]
* EIF4EBP1 (109553533): eukaryotic translation initiation factor 4E-binding protein 1 [K07205]
* IKBKE (109570721): LOW QUALITY PROTEIN: inhibitor of nuclear factor kappa-B kinase subunit epsilon [K07211; EC 2.7.11.10]
* PPARA (109559910): peroxisome proliferator-activated receptor alpha [K07294]
* 109575587: cytochrome P450 1A1 [K07408; EC 1.14.14.1]
* CYP1A2 (109575670): cytochrome P450 1A2 isoform X1 [K07409; EC 1.14.14.1]
* CYP1B1 (109565990): cytochrome P450 1B1 [K07410; EC 1.14.14.1]
* 109572039: cytochrome P450 2B4-like [K07412; EC 1.14.14.1]
* 109573028: cytochrome P450 2B4-like [K07412; EC 1.14.14.1]
* KRAS (109559581): GTPase KRas isoform X1 [K07827]
* NRAS (109555890): GTPase NRas [K07828]
* ADCY1 (109557525): adenylate cyclase type 1 [K08041; EC 4.6.1.1]
* ADCY2 (109574822): adenylate cyclase type 2 [K08042; EC 4.6.1.1]
* ADCY3 (109566330): adenylate cyclase type 3 [K08043; EC 4.6.1.1]
* ADCY4 (109564199): adenylate cyclase type 4 [K08044; EC 4.6.1.1]
* ADCY5 (109555842): adenylate cyclase type 5 [K08045; EC 4.6.1.1]
* ADCY6 (109559159): adenylate cyclase type 6 isoform X1 [K08046; EC 4.6.1.1]
* ADCY7 (109572478): adenylate cyclase type 7 isoform X1 [K08047; EC 4.6.1.1]
* ADCY8 (109568647): adenylate cyclase type 8 isoform X1 [K08048; EC 4.6.1.1]
* ADCY9 (109578364): adenylate cyclase type 9 isoform X1 [K08049; EC 4.6.1.1]
* RXRA (109566619): retinoic acid receptor RXR-alpha [K08524]
* RXRB (109576548): retinoic acid receptor RXR-beta [K08525]
* RXRG (109577828): retinoic acid receptor RXR-gamma isoform X1 [K08526]
* VDR (109559171): vitamin D3 receptor [K08539]
* NR1I3 (109578261): nuclear receptor subfamily 1 group I member 3 isoform X1 [K08541]
* ESR2 (109565239): estrogen receptor beta [K08551]
* PGR (109568768): progesterone receptor [K08556]
* AR (109555209): androgen receptor [K08557]
* EPHX2 (109563159): bifunctional epoxide hydrolase 2 [K08726; EC 3.3.2.10, 3.1.3.76]
* BIRC5 (109574440): baculoviral IAP repeat-containing protein 5 [K08731]
* CREB5 (109557489): cyclic AMP-responsive element-binding protein 5 isoform X1 [K09047]
* CREB3L4 (109554418): cyclic AMP-responsive element-binding protein 3-like protein 4 isoform X1 [K09048]
* CREB3L2 (109557676): LOW QUALITY PROTEIN: cyclic AMP-responsive element-binding protein 3-like protein 2 [K09048]
* CREB3L3 (109561750): cyclic AMP-responsive element-binding protein 3-like protein 3 isoform X1 [K09048]
* CREB3 (109563018): cyclic AMP-responsive element-binding protein 3 isoform X1 [K09048]
* CREB3L1 (109569868): cyclic AMP-responsive element-binding protein 3-like protein 1 [K09048]
* ATF6B (109576848): cyclic AMP-dependent transcription factor ATF-6 beta isoform X1 [K09049]
* AHR (109557282): aryl hydrocarbon receptor [K09093]
* 109563394: aryl hydrocarbon receptor-like [K09093]
* ARNT (109555321): aryl hydrocarbon receptor nuclear translocator isoform X1 [K09097]
* KLF5 (109566875): Krueppel-like factor 5 [K09206]
* HSP90B1 (109559454): endoplasmin [K09487]
* CCND3 (109577151): G1/S-specific cyclin-D3 isoform X1 [K10152]
* 109574089: signal transducer and activator of transcription 5A-like [K11223]
* STAT5B (109573773): signal transducer and activator of transcription 5B isoform X1 [K11224]
* KPNB1 (109573769): importin subunit beta-1 [K14293]
* KPNA5 (109563789): importin subunit alpha-6 [K15042]
* KPNA6 (109572457): importin subunit alpha-7 [K15042]
* KPNA2 (109574292): importin subunit alpha-1 [K15043]
* KPNA7 (109578238): importin subunit alpha-8 [K15043]
* BCL6 (109556872): B-cell lymphoma 6 protein [K15618]
* 109554906: prostaglandin E synthase 3-like [K15730; EC 5.3.99.3]
* PTGES3 (109559349): prostaglandin E synthase 3 isoform X1 [K15730; EC 5.3.99.3]
* E2F1 (109567683): transcription factor E2F1 [K17454]
* AIP (109554141): AH receptor-interacting protein [K17767]
* AIPL1 (109574573): AH receptor-interacting protein [K17767]
* KLF4 (109563321): Krueppel-like factor 4 isoform X1 [K17846]
* FGF2 (109570879): LOW QUALITY PROTEIN: fibroblast growth factor 2 [K18497]
* PRKCB (109578560): protein kinase C beta type isoform X1 [K19662; EC 2.7.11.13]
* PRKCG (109572998): protein kinase C gamma type [K19663; EC 2.7.11.13]
* NOTCH2 (109555853): neurogenic locus notch homolog protein 2 isoform X1 [K20994]
* EPHX3 (109561482): epoxide hydrolase 3 [K22368; EC 3.3.2.10]
* EPHX4 (109556064): epoxide hydrolase 4 [K22369; EC 3.3.-.-]
* KPNA4 (109558797): LOW QUALITY PROTEIN: importin subunit alpha-3 [K23583]
* KPNA3 (109566726): importin subunit alpha-4 isoform X1 [K23583]
* KPNA1 (109555154): importin subunit alpha-5 [K23940]
* PAQR7 (109573623): membrane progestin receptor alpha [K25039]
* PAQR8 (109577309): membrane progestin receptor beta [K25040]
* PAQR5 (109564724): membrane progestin receptor gamma [K25041]
